Pramipexole Mechanism of Action Action Pathway (SMP0126459, PW128057)

Organism: Homo sapiens
Category: Drug Action

Summary:
Pramipexole is indicated for the management of Parkinson's disease and symptomatic treatment of moderate to severe primary Restless Legs Syndrome (RLS). Pramipexole likely restores balance to the dopaminergic system, controlling the symptoms of this condition. Restless legs syndrome is thought to occur, in part, through dysfunction of the dopaminergic system, resulting in unpleasant lower extremity symptoms. Pramipexole is considered a non-ergot dopamine agonist that shows specificity and strong activity at the D2 subfamily of dopamine receptors in vitro, binding selectively and dopamine D2 receptors and showing a preference for the dopamine D3 receptor subtype rather than other subtypes. Pramipexole's efficacy in PD is attributed to its D3 selectivity. It binds to presynaptic dopamine autoreceptors exerting negative feedback on endogenous dopamine synthesis. This process leads to a decrease in oxidative stress, which mitigates the damage to the nigrostriatal pathways

Reactions among these elements:
1. Adenosine triphosphate => cAMP + Pyrophosphate; catalysed by Adenylate cyclase type 2 (ADCY2), Adenylate cyclase bound to G(s) subunit alpha (ADCY2, GNAS), Adenylyl cyclase complex (ADCY1, ADCY2, ADCY3, ADCY5, ADCY6, ADCY7, ADCY8, ADCY9, ADCY4)
2. Adenosine triphosphate => cAMP; catalysed by Adenylate cyclase type 2 (ADCY2)
3. L-Tyrosine => L-Dopa; catalysed by Tyrosine 3-monooxygenase (TH)
4. L-Dopa => Dopamine + Carbon dioxide; catalysed by Aromatic-L-amino-acid decarboxylase (DDC)

Proteins:
D(2) dopamine receptor (DRD2, P14416); Adenylate cyclase type 2 (ADCY2, Q08462); Guanine nucleotide-binding protein G(i) subunit alpha-1 (GNAI1, P63096); Synaptic vesicular amine transporter (SLC18A2, Q05940); Voltage-dependent calcium channel subunit alpha-2/delta-1 (CACNA2D1, P54289); Voltage-dependent calcium channel subunit alpha-2/delta-2 (CACNA2D2, Q9NY47); Voltage-dependent N-type calcium channel subunit alpha-1B (CACNA1B, Q00975); Sodium-dependent dopamine transporter (SLC6A3, Q01959); Solute carrier family 22 member 5 (SLC22A5, O76082); Tyrosine 3-monooxygenase (TH, P07101); Aromatic-L-amino-acid decarboxylase (DDC, P20711)

Genes in the diagram:
PRKAR1A, PRKAR1B

Compounds and other labels in the diagram:
Activation; Adenosine triphosphate; Calcium; Carbon dioxide; Dopamine; L-Dopa; L-Tyrosine; Magnesium; Pramipexole; Protein kinase A; Pyridoxal 5'-phosphate; Pyrophosphate; Sodium

References:
PMID 29126136, PMID 18248314, PMID 31869150, PMID 17307202, PMID 30855830, PMID 2887169, PMID 2882428, PMID 2888085, PMID 2590185, PMID 1612608, PMID 1540578, PMID 8095030, PMID 8245983, PMID 7905859, PMID 1309651, PMID 15489334, PMID 8107964, PMID 9880589